One subsystem of EMBL GEMs Desulfobacter vibrioformis DSM 8776, a genome-scale metabolic model of Desulfobacter vibrioformis DSM 8776: 6 reactions and 3 genes.
The model file names no subsystems; reactions are grouped by the subsystem or pathway that their identifiers have in BiGG, VMH, KEGG or MetaCyc, so a group may be only a fragment of its pathway.

1. Acetyl CoA C acyltransferase  decanoyl CoA, EC 2.3.1.16
   Acetyl-CoA + Decanoyl CoA <=> 3-Oxododecanoyl-CoA + CoA  (cytosol)
   Genes: WP_035235479.1

2. Acetyl CoA C acyltransferase  dodecanoyl CoA
   Acetyl-CoA + Dodecanoyl CoA n C120CoA <=> 3-Oxotetradecanoyl-CoA + CoA  (cytosol)
   Genes: WP_035235479.1

3. Acyl CoA dehydrogenase  2 methylbutnoyl CoA, EC 1.3.99.2
   O2 + 2 2-Methylbutanoyl-CoA => 2 H2O + 2 Trans-2-Methylbut-2-enoyl-CoA  (cytosol)
   Genes: WP_035238989.1

4. Acyl CoA dehydrogenase  decanoyl CoA, EC 1.1.1, 1.3.99.3
   NAD+ + Decanoyl CoA <=> Trans-Dec-2-enoyl-CoA + H+ + NADH  (cytosol)
   Genes: WP_035238989.1

5. Acyl CoA dehydrogenase  dodecanoyl CoA
   NAD+ + Dodecanoyl CoA n C120CoA <=> H+ + NADH + Trans Dodec 2 enoyl CoA  (cytosol)
   Genes: WP_035238989.1

6. 3 hydroxyacyl CoA dehydrogenase
   NAD+ + 3-Hydroxy-2-methylpropanoate => H+ + NADH + S Methylmalonate semialdehyde  (cytosol)
   Genes: WP_035235476.1

Genes: WP_035235479.1, WP_035238989.1, WP_035235476.1

Subsystem: Lipids